Organism: Aporhodopirellula rubra. Proteins placed by automatic annotation (unreviewed entries).

Other members. Genes: efp (FHS27_006429, A0A7W5E6A5)

Pathway: polypeptide chain elongation (protein biosynthesis) in Aporhodopirellula rubra.
